MapMan bin: Protein biosynthesis > organelle machinery > plastidial ribosome > large ribosomal subunit proteome > component psRPL33
Species: Arabidopsis thaliana
Database: MapMan bin assignment (PLAZA 5.0)
Identifier: 17.7.2.1.28
Parent bin: Protein biosynthesis > organelle machinery > plastidial ribosome > large ribosomal subunit proteome

Genes assigned to this bin (1):
- rpl33 (ribosomal protein L33)
